MapMan bin: Protein translocation > mitochondrion > inner mitochondrion membrane TIM22 insertion system > component Tim13
Species: Zoysia japonica ssp. nagirizaki
Database: MapMan bin assignment (PLAZA 5.0)
Identifier: 23.2.4.5
Parent bin: Protein translocation > mitochondrion > inner mitochondrion membrane TIM22 insertion system

Genes assigned to this bin (2):
- Zjn_sc00022.1.g05290.1.sm.mkhc
- Zjn_sc00007.1.g08980.1.sm.mkhc
